AGORA2 Acinetobacter johnsonii ANC 3681: Transport, periplasmatic (part 1 of 2)
Organism: Acinetobacter johnsonii ANC 3681
261 reactions.

- 2-Hydroxyphenylacetate [extracellular space] <-> 2-Hydroxyphenylacetate [periplasm]. 2-Hydroxyphenylacetate diffusion extracellular to periplasm, no gene assigned.
- 2-Hydroxyphenylacetate [periplasm] + H+ [periplasm] <-> 2-Hydroxyphenylacetate [cytosol] + H+ [cytosol]. 2-Hydroxyphenylacetate transport in via proton symport reversible, periplasmatic, no gene assigned.
- 4-Aminobutanoate [extracellular space] <-> 4-Aminobutanoate [periplasm]. 4-Aminobutanoate diffusion extracellular to periplasm, no gene assigned.
- 4-Aminobutanoate [periplasm] + H+ [periplasm] <-> 4-Aminobutanoate [cytosol] + H+ [cytosol]. Transport of 4-Aminobutyrate  via Proton Symport, Reversible, periplasmatic, no gene assigned.
- (4-hydroxyphenyl)acetaldehyde [extracellular space] <-> (4-hydroxyphenyl)acetaldehyde [periplasm]. (4-hydroxyphenyl)acetaldehyde diffusion extracellular to periplasm, no gene assigned.
- (4-hydroxyphenyl)acetaldehyde [periplasm] + H+ [periplasm] <-> (4-hydroxyphenyl)acetaldehyde [cytosol] + H+ [cytosol]. (4-hydroxyphenyl)acetaldehyde transport in via proton symport reversible, periplasmatic, no gene assigned.
- 4-hydroxyphenylacetate [extracellular space] <-> 4-hydroxyphenylacetate [periplasm]. 4-hydroxyphenylacetate diffusion extracellular to periplasm, no gene assigned.
- 4-hydroxyphenylacetate [periplasm] + H+ [periplasm] <-> 4-hydroxyphenylacetate [cytosol] + H+ [cytosol]. hydroxyphenylacetate transport in via proton symporter, periplasmatic, no gene assigned.
- 7-Aminoclonazepam [extracellular space] <-> 7-Aminoclonazepam [periplasm]. 7-Aminoclonazepam diffusion extracellular to periplasm, no gene assigned.
- 7-Aminoclonazepam [periplasm] <-> 7-Aminoclonazepam [cytosol]. 7-Aminoclonazepam transport, reversible, hypothetical reaction, periplasmatic, no gene assigned.
- Acetoacetate [extracellular space] <-> Acetoacetate [periplasm]. acetoacetate diffusion extracellular to periplasm, no gene assigned.
- Acetoacetate [periplasm] + H+ [periplasm] <-> Acetoacetate [cytosol] + H+ [cytosol]. Acetoacetate Transport via Proton Symport, periplasmatic, no gene assigned.
- Acetaldehyde [extracellular space] <-> Acetaldehyde [periplasm]. acetaldehyde diffusion extracellular to periplasm, no gene assigned.
- Acetaldehyde [periplasm] <-> Acetaldehyde [cytosol]. Acetaldehyde Reversible Transport, periplasmatic, no gene assigned.
- Acetate [extracellular space] <-> Acetate [periplasm]. acetate diffusion extracellular to periplasm, no gene assigned.
- Acetate [periplasm] <-> Acetate [cytosol]. acetate transporter, periplasmatic, no gene assigned.
- 2-Oxoglutarate [extracellular space] <-> 2-Oxoglutarate [periplasm]. 2-Oxoglutarate diffusion extracellular to periplasm, no gene assigned.
- 2-Oxoglutarate [periplasm] + H+ [periplasm] <-> 2-Oxoglutarate [cytosol] + H+ [cytosol]. 2-oxoglutarate reversible transport via symport, periplasmatic, no gene assigned.
- L-alanyl-L-aspartate [extracellular space] <-> L-alanyl-L-aspartate [periplasm]. L-alanyl-L-aspartate diffusion extracellular to periplasm, no gene assigned.
- L-alanyl-L-aspartate [periplasm] + ATP [cytosol] + H2O [cytosol] -> ADP [cytosol] + L-alanyl-L-aspartate [cytosol] + H+ [cytosol] + phosphate [cytosol]. L-alanyl-L-aspartate transport via ABC system, periplasmatic, no gene assigned.
- L-alanyl-L-glutamine [extracellular space] <-> L-alanyl-L-glutamine [periplasm]. L-alanyl-L-glutamine diffusion extracellular to periplasm, no gene assigned.
- L-alanyl-L-glutamine [periplasm] + ATP [cytosol] + H2O [cytosol] -> ADP [cytosol] + L-alanyl-L-glutamine [cytosol] + H+ [cytosol] + phosphate [cytosol]. L-alanyl-L-glutamine transport via ABC system, periplasmatic, no gene assigned.
- L-alanyl-L-glutamate [extracellular space] <-> L-alanyl-L-glutamate [periplasm]. L-alanyl-L-glutamate diffusion extracellular to periplasm, no gene assigned.
- L-alanyl-L-glutamate [periplasm] + ATP [cytosol] + H2O [cytosol] -> ADP [cytosol] + L-alanyl-L-glutamate [cytosol] + H+ [cytosol] + phosphate [cytosol]. L-alanyl-L-glutamate transport via ABC system, periplasmatic, no gene assigned.
- L-alanylglycine [extracellular space] <-> L-alanylglycine [periplasm]. L-alanylglycine diffusion extracellular to periplasm, no gene assigned.
- L-alanylglycine [periplasm] + ATP [cytosol] + H2O [cytosol] -> ADP [cytosol] + L-alanylglycine [cytosol] + H+ [cytosol] + phosphate [cytosol]. L-alanylglycine transport via ABC system, periplasmatic, no gene assigned.
- L-alanyl-L-histidine [extracellular space] <-> L-alanyl-L-histidine [periplasm]. L-alanyl-L-histidine diffusion extracellular to periplasm, no gene assigned.
- L-alanyl-L-histidine [periplasm] + ATP [cytosol] + H2O [cytosol] -> ADP [cytosol] + L-alanyl-L-histidine [cytosol] + H+ [cytosol] + phosphate [cytosol]. L-alanyl-L-histidine transport via ABC system, periplasmatic, no gene assigned.
- L-alanyl-L-leucine [extracellular space] <-> L-alanyl-L-leucine [periplasm]. L-alanyl-L-leucine diffusion extracellular to periplasm, no gene assigned.
- L-alanyl-L-leucine [periplasm] + ATP [cytosol] + H2O [cytosol] -> ADP [cytosol] + L-alanyl-L-leucine [cytosol] + H+ [cytosol] + phosphate [cytosol]. L-alanyl-L-leucine transport via ABC system, periplasmatic, no gene assigned.
- L-alanyl-L-threonine [extracellular space] <-> L-alanyl-L-threonine [periplasm]. L-alanyl-L-threonine diffusion extracellular to periplasm, no gene assigned.
- L-alanyl-L-threonine [periplasm] + ATP [cytosol] + H2O [cytosol] -> ADP [cytosol] + L-alanyl-L-threonine [cytosol] + H+ [cytosol] + phosphate [cytosol]. L-alanyl-L-threonine transport via ABC system, periplasmatic, no gene assigned.
- D-alanine [extracellular space] <-> D-alanine [periplasm]. D-alanine diffusion extracellular to periplasm, no gene assigned.
- D-alanine [periplasm] + H+ [periplasm] <-> D-alanine [cytosol] + H+ [cytosol]. D-Alanine Transport via Proton Symport, periplasmatic, no gene assigned.
- L-alanine [extracellular space] <-> L-alanine [periplasm]. L-alanine diffusion extracellular to periplasm, no gene assigned.
- L-alanine [periplasm] <-> L-alanine [cytosol]. Transport of Alanine via Pat4, periplasmatic, no gene assigned.
- L-alanine [periplasm] + Sodium [periplasm] -> L-alanine [cytosol] + Sodium [cytosol]. Alanine-Sodium Symporter, periplasmatic, no gene assigned.
- 7-Amino Nitrozepam [extracellular space] <-> 7-Amino Nitrozepam [periplasm]. 7-Amino Nitrozepam diffusion extracellular to periplasm, no gene assigned.
- 7-Amino Nitrozepam [periplasm] <-> 7-Amino Nitrozepam [cytosol]. 7-Amino Nitrozepam transport, reversible, hypothetical reaction, periplasmatic, no gene assigned.
- L-arginine [extracellular space] <-> L-arginine [periplasm]. L-arginine diffusion extracellular to periplasm, no gene assigned.
- L-arginine [periplasm] + H+ [periplasm] <-> L-arginine [cytosol] + H+ [cytosol]. L-arganine reversible transport via proton symport, periplasmatic, no gene assigned.
- L-asparagine [extracellular space] <-> L-asparagine [periplasm]. L-asparagine diffusion extracellular to periplasm, no gene assigned.
- L-asparagine [periplasm] + H+ [periplasm] <-> L-asparagine [cytosol] + H+ [cytosol]. L-asparagine reversible transport via proton symport, periplasmatic, no gene assigned.
- L-aspartate [extracellular space] <-> L-aspartate [periplasm]. L-aspartate diffusion extracellular to periplasm, no gene assigned.
- L-aspartate [periplasm] + ATP [cytosol] + H2O [cytosol] -> ADP [cytosol] + L-aspartate [cytosol] + H+ [cytosol] + phosphate [cytosol]. L-aspartate transport via ABC system, periplasmatic (EC 3.6.3.21), no gene assigned.
- L-aspartate [periplasm] + H+ [periplasm] <-> L-aspartate [cytosol] + H+ [cytosol]. L-aspartate reversible transport via proton symport, periplasmatic, no gene assigned.
- L-aspartate [periplasm] + 2 H+ [periplasm] -> L-aspartate [cytosol] + 2 H+ [cytosol]. Aspartate transport via proton symport (2 H) irreversible, periplasmatic, no gene assigned.
- (R)-3-hydroxybutyrate [extracellular space] <-> (R)-3-hydroxybutyrate [periplasm]. (R)-3-hydroxybutyrate diffusion extracellular to periplasm, no gene assigned.
- (R)-3-hydroxybutyrate [periplasm] <-> (R)-3-hydroxybutyrate [cytosol]. Transport of (R)-3-hydroxybutanoate [extraorganism-cytosol](passive), periplasmatic, no gene assigned.
- butanesulfonate [extracellular space] <-> butanesulfonate [periplasm]. butanesulfonate diffusion extracellular to periplasm, no gene assigned.
- ATP [cytosol] + butanesulfonate [periplasm] + H2O [cytosol] -> ADP [cytosol] + butanesulfonate [cytosol] + H+ [cytosol] + phosphate [cytosol]. butanesulfonate transport via ABC system, periplasmatic, no gene assigned.
- Butyrate [extracellular space] <-> Butyrate [periplasm]. butyrate diffusion extracellular to periplasm, no gene assigned.
- Butyrate [periplasm] + H+ [periplasm] <-> Butyrate [cytosol] + H+ [cytosol]. Butyrate Transport via Proton Symport, Reversible, periplasmatic, no gene assigned.
- calcium(2+) [extracellular space] <-> calcium(2+) [periplasm]. calcium(2+) diffusion extracellular to periplasm (EC 3.6.3.8), no gene assigned.
- calcium(2+) [periplasm] + H+ [cytosol] -> calcium(2+) [cytosol] + H+ [periplasm]. Calcium transport via proton antiport, irreversible, periplasmatic, no gene assigned.
- ATP [cytosol] + Cadmium [cytosol] + H2O [cytosol] -> ADP [cytosol] + Cadmium [periplasm] + H+ [cytosol] + phosphate [cytosol]. cadmium transport out via ABC system, periplasmatic, no gene assigned.
- Cadmium [cytosol] + H+ [periplasm] + potassium [periplasm] <-> Cadmium [periplasm] + H+ [cytosol] + potassium [cytosol]. cadmium transport out via antiport, reversible, periplasmatic, no gene assigned.
- Cadmium [extracellular space] <-> Cadmium [periplasm]. Cadmium diffusion extracellular to periplasm, no gene assigned.
- potassium [periplasm] <-> potassium [cytosol]. potassium transport via uniport reversible (facilitated diffusion), periplasmatic, no gene assigned.
- H+ [periplasm] + potassium [cytosol] -> H+ [cytosol] + potassium [periplasm]. potassium proton antiporter irreversible, periplasmatic, no gene assigned.
- potassium [extracellular space] <-> potassium [periplasm]. potassium diffusion extracellular to periplasm, no gene assigned.
- H+ [periplasm] + potassium [periplasm] + Zinc [cytosol] <-> H+ [cytosol] + potassium [cytosol] + Zinc [periplasm]. ZN2t4, periplasmatic, no gene assigned.
- Zinc [extracellular space] <-> Zinc [periplasm]. Zinc diffusion extracellular to periplasm, no gene assigned.
- ATP [cytosol] + H2O [cytosol] + Zinc [periplasm] -> ADP [cytosol] + H+ [cytosol] + phosphate [cytosol] + Zinc [cytosol]. zinc transport via ABC system, periplasmatic (EC 3.6.3.5), no gene assigned.
- L-cysteinylglycine [extracellular space] <-> L-cysteinylglycine [periplasm]. L-cysteinylglycine diffusion extracellular to periplasm, no gene assigned.
- ATP [cytosol] + L-cysteinylglycine [periplasm] + H2O [cytosol] -> ADP [cytosol] + L-cysteinylglycine [cytosol] + H+ [cytosol] + phosphate [cytosol]. L-cysteinylglycine transport via ABC system, periplasmatic, no gene assigned.
- Chloramphenicol [extracellular space] <-> Chloramphenicol [periplasm]. Chloramphenicol diffusion extracellular to periplasm, no gene assigned.
- Chloramphenicol [periplasm] <-> Chloramphenicol [cytosol]. Chloramphenicol transport, reversible, hypothetical reaction, periplasmatic, no gene assigned.
- Choline [extracellular space] <-> Choline [periplasm]. Choline diffusion extracellular to periplasm, no gene assigned.
- Choline [periplasm] + H+ [periplasm] <-> Choline [cytosol] + H+ [cytosol]. choline transport via proton symport, reversible, periplasmatic, no gene assigned.
- Chloride [extracellular space] <-> Chloride [periplasm]. Chloride diffusion extracellular to periplasm, no gene assigned.
- Chloride [periplasm] <-> Chloride [cytosol]. Major Facilitator(MFS) TCDB:2.A.1.14.6, periplasmatic, no gene assigned.
- CO2 [extracellular space] <-> CO2 [periplasm]. carbon dioxide diffusion extracellular to periplasm, no gene assigned.
- CO2 [periplasm] <-> CO2 [cytosol]. CO2 Transporter via Diffusion, periplasmatic, no gene assigned.
- Co2+ [extracellular space] <-> Co2+ [periplasm]. Co2+ diffusion extracellular to periplasm, no gene assigned.
- Co2+ [cytosol] <-> Co2+ [periplasm]. cobalt transport in/out via permease (no H+), periplasmatic, no gene assigned.
- Cu2+ [extracellular space] <-> Cu2+ [periplasm]. Cu2+ diffusion extracellular to periplasm, no gene assigned.
- ATP [cytosol] + Cu2+ [periplasm] + H2O [cytosol] -> ADP [cytosol] + Cu2+ [cytosol] + H+ [cytosol] + phosphate [cytosol]. Copper transport via ABC system, periplasmatic, no gene assigned.
- ATP [cytosol] + Cu2+ [cytosol] + H2O [cytosol] -> ADP [cytosol] + Cu2+ [periplasm] + H+ [cytosol] + phosphate [cytosol]. Copper export via ATPase, periplasmatic, no gene assigned.
- Clonazepam [extracellular space] <-> Clonazepam [periplasm]. Clonazepam diffusion extracellular to periplasm, no gene assigned.
- Clonazepam [periplasm] <-> Clonazepam [cytosol]. Clonazepam transport, reversible, hypothetical reaction, periplasmatic, no gene assigned.
- Ethanolamine [extracellular space] <-> Ethanolamine [periplasm]. etha[c] diffusion extracellular to periplasm, no gene assigned.
- Ethanolamine [periplasm] + H+ [periplasm] -> Ethanolamine [cytosol] + H+ [cytosol]. Ethanolamine transport in via proton symport, periplasmatic, no gene assigned.
- ethanesulfonate [extracellular space] <-> ethanesulfonate [periplasm]. ethanesulfonate diffusion extracellular to periplasm, no gene assigned.
- ATP [cytosol] + ethanesulfonate [periplasm] + H2O [cytosol] -> ADP [cytosol] + ethanesulfonate [cytosol] + H+ [cytosol] + phosphate [cytosol]. ethanesulfonate transport via ABC system, periplasmatic, no gene assigned.
- Ethanol [extracellular space] <-> Ethanol [periplasm]. ethanol diffusion extracellular to periplasm, no gene assigned.
- Ethanol [periplasm] + H+ [periplasm] <-> Ethanol [cytosol] + H+ [cytosol]. ethanol reversible transport via proton symport, periplasmatic, no gene assigned.
- Fe2+ [extracellular space] <-> Fe2+ [periplasm]. Fe2+ diffusion extracellular to periplasm, no gene assigned.
- ATP [cytosol] + Fe2+ [periplasm] + H2O [cytosol] -> ADP [cytosol] + Fe2+ [cytosol] + H+ [cytosol] + phosphate [cytosol]. iron (II) transport via ABC system, periplasmatic, no gene assigned.
- Fe3+ [extracellular space] <-> Fe3+ [periplasm]. Fe3+ diffusion extracellular to periplasm, no gene assigned.
- ATP [cytosol] + Fe3+ [periplasm] + H2O [cytosol] -> ADP [cytosol] + Fe3+ [cytosol] + H+ [cytosol] + phosphate [cytosol]. iron (III) transport via ABC system, periplasmatic (EC 3.6.3.30), no gene assigned.
- Fumarate [extracellular space] <-> Fumarate [periplasm]. Fumarate diffusion extracellular to periplasm, no gene assigned.
- Fumarate [periplasm] + 2 H+ [periplasm] -> Fumarate [cytosol] + 2 H+ [cytosol]. Fumarate transport via proton symport (2 H), periplasmatic, no gene assigned.
- D-Galactarate [extracellular space] <-> D-Galactarate [periplasm]. D-Galactarate diffusion extracellular to periplasm, no gene assigned.
- D-Galactarate [periplasm] + H+ [periplasm] <-> D-Galactarate [cytosol] + H+ [cytosol]. galactarate transport in via proton symport, periplasmatic, no gene assigned.
- D-gluconate [extracellular space] <-> D-gluconate [periplasm]. D-gluconate diffusion extracellular to periplasm, no gene assigned.
- D-glucarate(2-) [extracellular space] <-> D-glucarate(2-) [periplasm]. D-glucarate(2-) diffusion extracellular to periplasm, no gene assigned.
- D-glucarate(2-) [periplasm] + H+ [periplasm] <-> D-glucarate(2-) [cytosol] + H+ [cytosol]. glucarate transport in via proton symport, periplasmatic, no gene assigned.
- D-glucose [extracellular space] <-> D-glucose [periplasm]. D-glucose diffusion extracellular to periplasm, no gene assigned.
- L-glutamate [extracellular space] <-> L-glutamate [periplasm]. L-glutamate diffusion extracellular to periplasm, no gene assigned.
- ATP [cytosol] + L-glutamate [periplasm] + H2O [cytosol] -> ADP [cytosol] + L-glutamate [cytosol] + H+ [cytosol] + phosphate [cytosol]. L-glutamate transport via ABC system, periplasmatic (EC 3.6.3.21), no gene assigned.
- L-glutamate [periplasm] + H+ [periplasm] <-> L-glutamate [cytosol] + H+ [cytosol]. L-glutamate transport via proton symport, reversible, periplasmatic, no gene assigned.
- L-glutamate [periplasm] + Sodium [periplasm] <-> L-glutamate [cytosol] + Sodium [cytosol]. Na+/glutamate symport (reversible), periplasmatic, no gene assigned.
- Glycyl-L-asparagine [extracellular space] <-> Glycyl-L-asparagine [periplasm]. Glycyl-L-asparagine diffusion extracellular to periplasm, no gene assigned.
- ATP [cytosol] + Glycyl-L-asparagine [periplasm] + H2O [cytosol] -> ADP [cytosol] + Glycyl-L-asparagine [cytosol] + H+ [cytosol] + phosphate [cytosol]. Glycyl-L-asparagine transport via ABC system, periplasmatic, no gene assigned.
- Glycyl-L-aspartate [extracellular space] <-> Glycyl-L-aspartate [periplasm]. Glycyl-L-aspartate diffusion extracellular to periplasm, no gene assigned.
- ATP [cytosol] + Glycyl-L-aspartate [periplasm] + H2O [cytosol] -> ADP [cytosol] + Glycyl-L-aspartate [cytosol] + H+ [cytosol] + phosphate [cytosol]. Glycyl-L-aspartate transport via ABC system, periplasmatic, no gene assigned.
- Gly-Cys [extracellular space] <-> Gly-Cys [periplasm]. Gly-Cys diffusion extracellular to periplasm, no gene assigned.
- ATP [cytosol] + Gly-Cys [periplasm] + H2O [cytosol] -> ADP [cytosol] + Gly-Cys [cytosol] + H+ [cytosol] + phosphate [cytosol]. Gly-Cys ABC transporter, periplasmatic, no gene assigned.
- Glycyl-L-glutamine [extracellular space] <-> Glycyl-L-glutamine [periplasm]. Glycyl-L-glutamine diffusion extracellular to periplasm, no gene assigned.
- ATP [cytosol] + Glycyl-L-glutamine [periplasm] + H2O [cytosol] -> ADP [cytosol] + Glycyl-L-glutamine [cytosol] + H+ [cytosol] + phosphate [cytosol]. Glycyl-L-glutamine transport via ABC system, periplasmatic, no gene assigned.
- Glycyl-L-glutamate [extracellular space] <-> Glycyl-L-glutamate [periplasm]. Glycyl-L-glutamate diffusion extracellular to periplasm, no gene assigned.
- ATP [cytosol] + Glycyl-L-glutamate [periplasm] + H2O [cytosol] -> ADP [cytosol] + Glycyl-L-glutamate [cytosol] + H+ [cytosol] + phosphate [cytosol]. Glycyl-L-glutamate transport via ABC system, periplasmatic, no gene assigned.
- Glycylleucine [extracellular space] <-> Glycylleucine [periplasm]. Glycylleucine diffusion extracellular to periplasm, no gene assigned.
- Glycylleucine [periplasm] + H+ [periplasm] -> Glycylleucine [cytosol] + H+ [cytosol]. Transport of Glycylleucine by the Apical Pept1 Amino Acid Transporters, periplasmatic, no gene assigned.
- Glycyl-L-methionine [extracellular space] <-> Glycyl-L-methionine [periplasm]. Glycyl-L-methionine diffusion extracellular to periplasm, no gene assigned.
- ATP [cytosol] + Glycyl-L-methionine [periplasm] + H2O [cytosol] -> ADP [cytosol] + Glycyl-L-methionine [cytosol] + H+ [cytosol] + phosphate [cytosol]. Glycyl-L-methionine transport via ABC system, periplasmatic, no gene assigned.
- Glycylphenylalanine [extracellular space] <-> Glycylphenylalanine [periplasm]. Glycylphenylalanine diffusion extracellular to periplasm, no gene assigned.
- ATP [cytosol] + Glycylphenylalanine [periplasm] + H2O [cytosol] -> ADP [cytosol] + Glycylphenylalanine [cytosol] + H+ [cytosol] + phosphate [cytosol]. Glycyl-L-phenylalanine transport via ABC system, periplasmatic, no gene assigned.
- Glycylproline [extracellular space] <-> Glycylproline [periplasm]. Glycylproline diffusion extracellular to periplasm, no gene assigned.
- ATP [cytosol] + Glycylproline [periplasm] + H2O [cytosol] -> ADP [cytosol] + Glycylproline [cytosol] + H+ [cytosol] + phosphate [cytosol]. Glycyl-L-proline transport via ABC system, periplasmatic, no gene assigned.
- Glycyl-L-tyrosine [extracellular space] <-> Glycyl-L-tyrosine [periplasm]. Glycyl-L-tyrosine diffusion extracellular to periplasm, no gene assigned.
- ATP [cytosol] + Glycyl-L-tyrosine [periplasm] + H2O [cytosol] -> ADP [cytosol] + Glycyl-L-tyrosine [cytosol] + H+ [cytosol] + phosphate [cytosol]. Glycyl-L-tyrosine transport via ABC system, periplasmatic, no gene assigned.
- Glycine [extracellular space] <-> Glycine [periplasm]. Glycine diffusion extracellular to periplasm, no gene assigned.
- Glycine [periplasm] + H+ [periplasm] <-> Glycine [cytosol] + H+ [cytosol]. Glycine Reversible Transport via Proton Symport, periplasmatic, no gene assigned.
- H2O [extracellular space] <-> H2O [periplasm]. Water diffusion extracellular to periplasm, no gene assigned.
- H2O [periplasm] <-> H2O [cytosol]. H2O Transport via Diffusion, periplasmatic, no gene assigned.
- Malonate [extracellular space] <-> Malonate [periplasm]. Malonate diffusion extracellular to periplasm, no gene assigned.